D-ribose degradation in Priestia koreensis

Class: Carbohydrate metabolism. Proteins placed by automatic annotation (unreviewed entries).

Sub-pathway: D-ribose 5-phosphate from beta-D-ribopyranose
Step 1 of 2: D-ribose pyranase (EC 5.4.99.62). Genes: rbsD (AMD01_19300, A0A0M0KR74)
  beta-D-ribopyranose = beta-D-ribofuranose [RHEA:25432]
Step 2 of 2: ribokinase (EC 2.7.1.15). Genes: rbsK (AMD01_19305, A0A0M0KRS3)
  D-ribose + ATP = D-ribose 5-phosphate + ADP + H(+) [RHEA:13697]

Not placed at a step:
Member: deoxyribokinase (EC 2.7.1.229). Genes: deoK (AMD01_19775, A0A0M0KQR2)
  2-deoxy-D-ribose + ATP = 2-deoxy-D-ribose 5-phosphate + ADP + H(+) [RHEA:30871]
